GMP biosynthesis in Parageobacillus caldoxylosilyticus NBRC 107762

Class: Purine metabolism. Proteins placed by automatic annotation (unreviewed entries).

Sub-pathway: GMP from XMP (L-Gln route)
Step 1 of 1: GMP synthase (glutamine-hydrolyzing) (EC 6.3.5.2). Genes: guaA (GCA01S_069_00030, A0A023DK80)
  XMP + L-glutamine + ATP + H2O = GMP + L-glutamate + AMP + diphosphate + 2 H(+) [RHEA:11680]
